Galactose metabolism in Limnochorda pilosa HC45
Subsystem of EMBL GEMs Limnochorda pilosa HC45, a genome-scale metabolic model of Limnochorda pilosa HC45. It holds 5 reactions and 2 genes.
The model file names no subsystems; reactions are grouped by the subsystem or pathway that their identifiers have in BiGG, VMH, KEGG or MetaCyc, so a group may be only a fragment of its pathway.

1. 6-phospho-beta-galactosidase
   H2O + Lactose-6-phosphate -> D-Glucose + D-Galactose 6-phosphate  (cytosol)
   Genes: WP_068135787.1

2. Galactose-6-phosphate isomerase
   D-Galactose 6-phosphate <-> D-Tagatose 6-phosphate  (cytosol)

3. Galactose 1 phosphate uridylyltransferase, EC 2.7.7.64
   Alpha-D-Galactose 1-phosphate + H+ + UTP <-> Diphosphate + UDPgalactose  (cytosol)
   Genes: WP_068139728.1

4. Beta-glucuronidase (tryptophanyl)
   H2O + Tryptophanyl-beta-D-glucuronide -> D-Glucuronate + H+ + L-Tryptophan  (cytosol)

5. Glucuronosyltransferase (tryptophanyl)
   L-Tryptophan + UDP-D-glucuronate <-> UDP + Tryptophanyl-beta-D-glucuronide  (cytosol)